# Alanine, aspartate and glutamate metabolism - Pseudomonas coronafaciens pv. oryzae
KEGG pathway pcof00250
Organism: Pseudomonas coronafaciens pv. oryzae (Prokaryotes > Bacteria > other Gammaproteobacteria > Pseudomonas)
The steps and any description are KEGG's general ones. This genome's genes are matched to them by orthology.
Class: Metabolism > Amino acid metabolism

[GABA (gamma-Aminobutyrate) shunt (module M00027, partly present)]
1) L-Glutamate => 4-Aminobutanoate. Reaction R00261. No gene is listed for this step.
2) 4-Aminobutanoate <=> Succinate semialdehyde. 4-Aminobutanoate + 2-Oxoglutarate <=> Succinate semialdehyde + L-Glutamate (R01648, EC 2.6.1.19). Catalysed by 4-aminobutyrate aminotransferase / (S)-3-amino-2-methylpropionate transaminase / 5-aminovalerate transaminase: gabT (POR16_00585); 5-aminovalerate/4-aminobutyrate aminotransferase: gabT (POR16_00810).
3) Succinate semialdehyde => Succinate. Succinate semialdehyde + NAD+ + H2O <=> Succinate + NADH + H+ (R00713, EC 1.2.1.16, 1.2.1.24). Catalysed by succinate-semialdehyde dehydrogenase / glutarate-semialdehyde dehydrogenase: POR16_00570, gabD (POR16_00805), POR16_11455; succinate-semialdehyde dehydrogenase: POR16_11415. Alternatively: Succinate semialdehyde + NADP+ + H2O <=> Succinate + NADPH + H+ (R00714, EC 1.2.1.16, 1.2.1.79). Catalysed by succinate-semialdehyde dehydrogenase / glutarate-semialdehyde dehydrogenase: POR16_00570, gabD, POR16_11455; succinate-semialdehyde dehydrogenase: POR16_11415.

[Further reactions]
L-Glutamate <=> Ammonia + 2-Oxoglutarate. L-Glutamate + NAD+ + H2O <=> 2-Oxoglutarate + Ammonia + NADH + H+ (R00243, EC 1.4.1.2). Catalysed by glutamate dehydrogenase: POR16_16135.
L-Glutamate <=> Ammonia + 2-Oxoglutarate. L-Glutamate + NADP+ + H2O <=> 2-Oxoglutarate + Ammonia + NADPH + H+ (R00248, EC 1.4.1.13). Catalysed by glutamate synthase (NADPH) large chain: gltB (POR16_01740); glutamate synthase (NADPH) small chain: POR16_01745.
L-Glutamine + 2-Oxoglutarate => L-Glutamate. 2 L-Glutamate + NADP+ <=> L-Glutamine + 2-Oxoglutarate + NADPH + H+ (R00114, EC 1.4.1.13). Catalysed by glutamate synthase (NADPH) large chain: gltB; glutamate synthase (NADPH) small chain: POR16_01745.
L-Glutamate => L-Glutamine. ATP + L-Glutamate + Ammonia <=> ADP + Orthophosphate + L-Glutamine (R00253, EC 6.3.1.2). Catalysed by glutamine synthetase: POR16_07835, POR16_23690, POR16_23940, POR16_23945.
L-Glutamine => Ammonia + L-Glutamate. L-Glutamine + H2O <=> L-Glutamate + Ammonia (R00256, EC 3.5.1.2, 6.3.5.5). Catalysed by glutaminase: glsB (POR16_10755); carbamoyl-phosphate synthase large subunit: carB (POR16_04395); carbamoyl-phosphate synthase small subunit: carA (POR16_04390).
L-Glutamine => Carbamoyl phosphate. 2 ATP + L-Glutamine + HCO3- + H2O <=> 2 ADP + Orthophosphate + L-Glutamate + Carbamoyl phosphate (R00575, EC 6.3.5.5). Catalysed by carbamoyl-phosphate synthase large subunit: carB; carbamoyl-phosphate synthase small subunit: carA.
2-Oxoglutaramate => 2-Oxoglutarate. 2-Oxoglutaramate + H2O <=> 2-Oxoglutarate + Ammonia (R00269, EC 3.5.1.3). Catalysed by omega-amidase: POR16_17965.
L-Glutamine => D-Glucosamine 6-phosphate. L-Glutamine + D-Fructose 6-phosphate <=> L-Glutamate + D-Glucosamine 6-phosphate (R00768, EC 2.6.1.16). Catalysed by glutamine---fructose-6-phosphate transaminase (isomerizing): glmS (POR16_25305).
L-Glutamine => 5-Phosphoribosylamine. 5-Phosphoribosylamine + Diphosphate + L-Glutamate <=> L-Glutamine + 5-Phospho-alpha-D-ribose 1-diphosphate + H2O (R01072, EC 2.4.2.14). Catalysed by amidophosphoribosyltransferase: purF (POR16_16430).
(S)-1-Pyrroline-5-carboxylate <=> L-Glutamate. (S)-1-Pyrroline-5-carboxylate + NAD+ + 2 H2O <=> L-Glutamate + NADH + H+ (R00707, EC 1.2.1.88). Catalysed by RHH-type transcriptional regulator, proline utilization regulon repressor / proline dehydrogenase / delta 1-pyrroline-5-carboxylate dehydrogenase: putA (POR16_02215).
(S)-1-Pyrroline-5-carboxylate <=> L-Glutamate. (S)-1-Pyrroline-5-carboxylate + NADP+ + 2 H2O <=> L-Glutamate + NADPH + H+ (R00708, EC 1.2.1.88). Catalysed by RHH-type transcriptional regulator, proline utilization regulon repressor / proline dehydrogenase / delta 1-pyrroline-5-carboxylate dehydrogenase: putA.
L-Alanine <=> Pyruvate. L-Alanine + 2-Oxoglutarate <=> Pyruvate + L-Glutamate (R00258, EC 2.6.1.2). Catalysed by alanine-synthesizing transaminase: POR16_07210.
2-Oxosuccinamate => Oxaloacetate. 2-Oxosuccinamate + H2O <=> Oxaloacetate + Ammonia (R00348, EC 3.5.1.3). Catalysed by omega-amidase: POR16_17965.
L-Aspartate => Oxaloacetate. L-Aspartate + H2O + Oxygen <=> Oxaloacetate + Ammonia + Hydrogen peroxide (R00357, EC 1.4.3.16). Catalysed by L-aspartate oxidase: nadB (POR16_05530).
L-Asparagine => L-Aspartate. L-Asparagine + H2O <=> L-Aspartate + Ammonia (R00485, EC 3.5.1.1). Catalysed by L-asparaginase: POR16_24870.
L-Aspartate => Fumarate. L-Aspartate <=> Fumarate + Ammonia (R00490, EC 4.3.1.1). Catalysed by aspartate ammonia-lyase: aspA (POR16_24860).
L-Aspartate <=> L-Asparagine. ATP + L-Aspartate + L-Glutamine + H2O <=> AMP + Diphosphate + L-Asparagine + L-Glutamate (R00578, EC 6.3.5.4). Catalysed by asparagine synthase (glutamine-hydrolysing): POR16_06565.
L-Aspartate => N6-(1,2-Dicarboxyethyl)-AMP. GTP + IMP + L-Aspartate <=> GDP + Orthophosphate + N6-(1,2-Dicarboxyethyl)-AMP (R01135, EC 6.3.4.4). Catalysed by adenylosuccinate synthase: POR16_02600.
N6-(1,2-Dicarboxyethyl)-AMP => Fumarate. N6-(1,2-Dicarboxyethyl)-AMP <=> Fumarate + AMP (R01083, EC 4.3.2.2). Catalysed by adenylosuccinate lyase: purB (POR16_14490).
L-Aspartate => N-Carbamoyl-L-aspartate. Carbamoyl phosphate + L-Aspartate <=> Orthophosphate + N-Carbamoyl-L-aspartate (R01397, EC 2.1.3.2). Catalysed by aspartate carbamoyltransferase catalytic subunit: POR16_02100.
L-Aspartate => N-(L-Arginino)succinate. ATP + L-Citrulline + L-Aspartate <=> AMP + Diphosphate + N-(L-Arginino)succinate (R01954, EC 6.3.4.5). Catalysed by argininosuccinate synthase: POR16_05870.
N-(L-Arginino)succinate => Fumarate. N-(L-Arginino)succinate <=> Fumarate + L-Arginine (R01086, EC 4.3.2.1). Catalysed by argininosuccinate lyase: argH (POR16_25770).
